Organism: Thermosphaera chiliense. Proteins placed by automatic annotation (unreviewed entries).

Other members. Genes: galT (IMZ38_04895, A0A7M1UV86)

Pathway: galactose metabolism (carbohydrate metabolism) in Thermosphaera chiliense.
